NAD(+) biosynthesis in Falcunculus frontatus

Class: Cofactor biosynthesis. Proteins placed by automatic annotation (unreviewed entries).

Sub-pathway: nicotinamide D-ribonucleotide from 5-phospho-alpha-D-ribose 1-diphosphate and nicotinamide
Step 1 of 1: nicotinamide phosphoribosyltransferase (EC 2.4.2.12). Genes: Nampt (FALFRO_R00447, A0A7K6LSP9)
  beta-nicotinamide D-ribonucleotide + diphosphate = 5-phospho-alpha-D-ribose 1-diphosphate + nicotinamide + H(+) [RHEA:16149]

Sub-pathway: nicotinate D-ribonucleotide from nicotinate
Step 1 of 1: nicotinate phosphoribosyltransferase (EC 6.3.4.21). Genes: Naprt (FALFRO_R07571, A0A7K6LNH4)
  5-phospho-alpha-D-ribose 1-diphosphate + nicotinate + ATP + H2O = nicotinate beta-D-ribonucleotide + ADP + phosphate + diphosphate [RHEA:36163]

Sub-pathway: deamido-NAD(+) from nicotinate D-ribonucleotide
Step 1 of 1: nicotinate-nucleotide adenylyltransferase (EC 2.7.7.18); nicotinamide-nucleotide adenylyltransferase (EC 2.7.7.1). Genes: Nmnat3 (FALFRO_R03036, A0A7K6KR52), Nmnat1 (FALFRO_R08391, A0A7K6LA29)
  nicotinate beta-D-ribonucleotide + ATP + H(+) = deamido-NAD(+) + diphosphate [RHEA:22860]
  beta-nicotinamide D-ribonucleotide + ATP + H(+) = diphosphate + NAD(+) [RHEA:21360]

Not placed at a step:
Other members. Genes: Nadsyn1 (FALFRO_R01914, A0A7K6LDS4)
